# Oxidative phosphorylation - Clostridium saccharolyticum WM1
KEGG pathway csh00190
Organism: Clostridium saccharolyticum WM1 (Prokaryotes > Bacteria > Clostridia > Lacrimispora)
Genes are placed on KEGG's reference pathway by orthology. The organism may not use every step.
Class: Metabolism > Energy metabolism

## Genes
  Closa_4250: FAD-dependent pyridine nucleotide-disulfide oxidoreductase [K03885; EC 1.6.5.9]
  Closa_3998: ATP synthase F1, alpha subunit [K02111; EC 7.1.2.2, 7.2.2.1]
  Closa_4166: ATP synthase F1, alpha subunit [K02111; EC 7.1.2.2, 7.2.2.1]
  Closa_4164: ATP synthase F1, beta subunit [K02112; EC 7.1.2.2, 7.2.2.1]
  Closa_3996: ATP synthase F1, beta subunit [K02112; EC 7.1.2.2, 7.2.2.1]
  Closa_4165: ATP synthase F1, gamma subunit [K02115]
  Closa_3997: ATP synthase F1, gamma subunit [K02115]
  Closa_3999: ATP synthase F1, delta subunit [K02113]
  Closa_4167: ATP synthase F1, delta subunit [K02113]
  Closa_4163: ATP synthase F1, epsilon subunit [K02114]
  Closa_3995: ATP synthase F1, epsilon subunit [K02114]
  Closa_4002: ATP synthase F0, A subunit [K02108]
  Closa_4170: ATP synthase F0, A subunit [K02108]
  Closa_4000: ATP synthase F0, B subunit [K02109]
  Closa_4168: ATP synthase F0, B subunit [K02109]
  Closa_4001: ATP synthase F0, C subunit [K02110]
  Closa_4169: ATP synthase F0, C subunit [K02110]
  Closa_4198: Sodium-transporting two-sector ATPase [K02117; EC 7.1.2.2, 7.2.2.1]
  Closa_4199: H+transporting two-sector ATPase alpha/beta subunit central region [K02118]
  Closa_4193: H+transporting two-sector ATPase C (AC39) subunit [K02119]
  Closa_4200: V-type ATPase, D subunit [K02120]
  Closa_4196: Vacuolar H+transporting two-sector ATPase F subunit [K02122]
  Closa_4194: V-type ATPase 116 kDa subunit [K02123]
  Closa_4195: H+transporting two-sector ATPase C subunit [K02124]
  Closa_1141: Inorganic diphosphatase [K15986; EC 3.6.1.1]
  Closa_0085: Inorganic diphosphatase [K15986; EC 3.6.1.1]
  Closa_0452: Polyphosphate kinase [K00937; EC 2.7.4.1]

## Modules complete in this genome
  F-type ATPase, prokaryotes and chloroplasts (M00157)
